Pyridoxine 5'-phosphate biosynthesis in Streptomyces palmae

Class: Cofactor biosynthesis. Proteins placed by automatic annotation (unreviewed entries).

Sub-pathway: pyridoxine 5'-phosphate from D-erythrose 4-phosphate
Step 3 of 5: phosphoserine transaminase (EC 2.6.1.52). Genes: serC (E4099_16150, A0A4Z0H8G7)
  O-phospho-L-serine + 2-oxoglutarate = 3-phosphooxypyruvate + L-glutamate [RHEA:14329]
  4-(phosphooxy)-L-threonine + 2-oxoglutarate = (R)-3-hydroxy-2-oxo-4-phosphooxybutanoate + L-glutamate [RHEA:16573]
